Biosynthesis of secondary metabolites in Brettanomyces bruxellensis (part 4 of 4)
Subsystem of ecModel_batch (Yeast-Species-GEMs, ec_Dekkera_bruxellensis_GEM), a genome-scale metabolic model of Brettanomyces bruxellensis. It holds 660 reactions and 256 genes.

536. PS synthase (1-18:0, 2-16:1), ER membrane (No1) (r_2448No1)
   CDP-diacylglycerol (1-18:0, 2-16:1) [endoplasmic reticulum membrane] + L-serine [endoplasmic reticulum membrane] + 8.547e-07 prot_A0A3F2Y3X3 [cytoplasm] => H+ [endoplasmic reticulum membrane] + CMP [endoplasmic reticulum membrane] + phosphatidyl-L-serine (1-18:0, 2-16:1) [endoplasmic reticulum membrane]
   Genes: CHO1

537. PS synthase (1-18:1, 2-16:1), ER membrane (No1) (r_2449No1)
   CDP-diacylglycerol (1-18:1, 2-16:1) [endoplasmic reticulum membrane] + L-serine [endoplasmic reticulum membrane] + 8.547e-07 prot_A0A3F2Y3X3 [cytoplasm] => H+ [endoplasmic reticulum membrane] + CMP [endoplasmic reticulum membrane] + phosphatidyl-L-serine (1-18:1, 2-16:1) [endoplasmic reticulum membrane]
   Genes: CHO1

538. PS synthase (1-16:0, 2-18:1), ER membrane (No1) (r_2450No1)
   CDP-diacylglycerol (1-16:0, 2-18:1) [endoplasmic reticulum membrane] + L-serine [endoplasmic reticulum membrane] + 8.547e-07 prot_A0A3F2Y3X3 [cytoplasm] => H+ [endoplasmic reticulum membrane] + CMP [endoplasmic reticulum membrane] + phosphatidyl-L-serine (1-16:0, 2-18:1) [endoplasmic reticulum membrane]
   Genes: CHO1

539. PS synthase (1-16:1, 2-18:1), ER membrane (No1) (r_2451No1)
   CDP-diacylglycerol (1-16:1, 2-18:1) [endoplasmic reticulum membrane] + L-serine [endoplasmic reticulum membrane] + 8.547e-07 prot_A0A3F2Y3X3 [cytoplasm] => H+ [endoplasmic reticulum membrane] + CMP [endoplasmic reticulum membrane] + phosphatidyl-L-serine (1-16:1, 2-18:1) [endoplasmic reticulum membrane]
   Genes: CHO1

540. PS synthase (1-18:0, 2-18:1), ER membrane (No1) (r_2452No1)
   CDP-diacylglycerol (1-18:0, 2-18:1) [endoplasmic reticulum membrane] + L-serine [endoplasmic reticulum membrane] + 8.547e-07 prot_A0A3F2Y3X3 [cytoplasm] => H+ [endoplasmic reticulum membrane] + CMP [endoplasmic reticulum membrane] + phosphatidyl-L-serine (1-18:0, 2-18:1) [endoplasmic reticulum membrane]
   Genes: CHO1

541. PS synthase (1-18:1, 2-18:1), ER membrane (No1) (r_2453No1)
   CDP-diacylglycerol (1-18:1, 2-18:1) [endoplasmic reticulum membrane] + L-serine [endoplasmic reticulum membrane] + 8.547e-07 prot_A0A3F2Y3X3 [cytoplasm] => H+ [endoplasmic reticulum membrane] + CMP [endoplasmic reticulum membrane] + phosphatidyl-L-serine (1-18:1, 2-18:1) [endoplasmic reticulum membrane]
   Genes: CHO1

542. PS decarboxylase (1-16:0, 2-16:1), mitochondrial membrane (No1) (r_2464No1)
   H+ [mitochondrial membrane] + phosphatidyl-L-serine (1-16:0, 2-16:1) [mitochondrial membrane] + 7.5758e-07 prot_A0A3F2XXY5 [cytoplasm] => CO2 [mitochondrial membrane] + phosphatidylethanolamine (1-16:0, 2-16:1) [mitochondrial membrane]
   Genes: PSD1

543. PS decarboxylase (1-16:1, 2-16:1), mitochondrial membrane (No1) (r_2465No1)
   H+ [mitochondrial membrane] + phosphatidyl-L-serine (1-16:1, 2-16:1) [mitochondrial membrane] + 7.5758e-07 prot_A0A3F2XXY5 [cytoplasm] => CO2 [mitochondrial membrane] + phosphatidylethanolamine (1-16:1, 2-16:1) [mitochondrial membrane]
   Genes: PSD1

544. PS decarboxylase (1-18:0, 2-16:1), mitochondrial membrane (No1) (r_2466No1)
   H+ [mitochondrial membrane] + phosphatidyl-L-serine (1-18:0, 2-16:1) [mitochondrial membrane] + 7.5758e-07 prot_A0A3F2XXY5 [cytoplasm] => CO2 [mitochondrial membrane] + phosphatidylethanolamine (1-18:0, 2-16:1) [mitochondrial membrane]
   Genes: PSD1

545. PS decarboxylase (1-18:1, 2-16:1), mitochondrial membrane (No1) (r_2467No1)
   H+ [mitochondrial membrane] + phosphatidyl-L-serine (1-18:1, 2-16:1) [mitochondrial membrane] + 7.5758e-07 prot_A0A3F2XXY5 [cytoplasm] => CO2 [mitochondrial membrane] + phosphatidylethanolamine (1-18:1, 2-16:1) [mitochondrial membrane]
   Genes: PSD1

546. PS decarboxylase (1-16:0, 2-18:1), mitochondrial membrane (No1) (r_2468No1)
   H+ [mitochondrial membrane] + phosphatidyl-L-serine (1-16:0, 2-18:1) [mitochondrial membrane] + 7.5758e-07 prot_A0A3F2XXY5 [cytoplasm] => CO2 [mitochondrial membrane] + phosphatidylethanolamine (1-16:0, 2-18:1) [mitochondrial membrane]
   Genes: PSD1

547. PS decarboxylase (1-16:1, 2-18:1), mitochondrial membrane (No1) (r_2469No1)
   H+ [mitochondrial membrane] + phosphatidyl-L-serine (1-16:1, 2-18:1) [mitochondrial membrane] + 7.5758e-07 prot_A0A3F2XXY5 [cytoplasm] => CO2 [mitochondrial membrane] + phosphatidylethanolamine (1-16:1, 2-18:1) [mitochondrial membrane]
   Genes: PSD1

548. PS decarboxylase (1-18:0, 2-18:1), mitochondrial membrane (No1) (r_2470No1)
   H+ [mitochondrial membrane] + phosphatidyl-L-serine (1-18:0, 2-18:1) [mitochondrial membrane] + 7.5758e-07 prot_A0A3F2XXY5 [cytoplasm] => CO2 [mitochondrial membrane] + phosphatidylethanolamine (1-18:0, 2-18:1) [mitochondrial membrane]
   Genes: PSD1

549. PS decarboxylase (1-18:1, 2-18:1), mitochondrial membrane (No1) (r_2471No1)
   H+ [mitochondrial membrane] + phosphatidyl-L-serine (1-18:1, 2-18:1) [mitochondrial membrane] + 7.5758e-07 prot_A0A3F2XXY5 [cytoplasm] => CO2 [mitochondrial membrane] + phosphatidylethanolamine (1-18:1, 2-18:1) [mitochondrial membrane]
   Genes: PSD1

550. raffinose invertase (No1) (r_4042No1)
   raffinose [extracellular] + 8.6806e-06 prot_A0A3F2Y6R5 [cytoplasm] => D-fructose [extracellular] + melibiose [extracellular]
   Genes: HIS6

551. adenylate kinase (GTP) (reversible) (No1) (r_0150_REVNo1)
   ADP [mitochondrion] + GDP [mitochondrion] + 2.3742e-06 prot_A0A3F2Y334 [cytoplasm] => AMP [mitochondrion] + GTP [mitochondrion]
   Genes: ADK2

552. FMN adenylyltransferase (r_0440), EC 2.7.7.2
   ATP + FMN + H+ => diphosphate + FAD  (cytoplasm)
   Genes: FAD1

553. riboflavin kinase (r_0965), EC 2.7.1.26
   ATP + riboflavin => ADP + FMN + H+  (cytoplasm)
   Genes: FMN1

554. riboflavin synthase (r_0968), EC 2.5.1.9
   2 6,7-dimethyl-8-(1-D-ribityl)lumazine => 5-amino-6-(D-ribitylamino)uracil + riboflavin  (cytoplasm)
   Genes: RIB5

555. riboflavin synthase (No1) (r_0967No1)
   2-hydroxy-3-oxobutyl phosphate + 5-amino-6-(D-ribitylamino)uracil + 0.003655 prot_A0A3F2XWQ3 => 6,7-dimethyl-8-(1-D-ribityl)lumazine + 2 H2O + phosphate  (cytoplasm)
   Genes: RIB4

556. UDPglucose 4-epimerase (r_1070), EC 5.1.3.2, 5.1.3.3
   UDP-D-glucose => UDP-D-galactose  (cytoplasm)
   Genes: GAL10

557. UDPglucose 4-epimerase (reversible) (r_1070_REV), EC 5.1.3.2, 5.1.3.3
   UDP-D-galactose => UDP-D-glucose  (cytoplasm)
   Genes: GAL10

558. trans-2-enoyl-CoA reductase (n-C14:0CoA) (r_2175), EC 1.3.1.93
   H+ + NADPH + trans-tetradec-2-enoyl-CoA => myristoyl-CoA + NADP(+)  (endoplasmic reticulum membrane)
   Genes: TSC13

559. trans-2-enoyl-CoA reductase (n-C16:0CoA) (r_2176), EC 1.3.1.93
   H+ + NADPH + trans-hexadec-2-enoyl-CoA => palmitoyl-CoA + NADP(+)  (endoplasmic reticulum membrane)
   Genes: TSC13

560. glycerol-3-phosphate acyltransferase (16:0), ER membrane (r_2308), EC 2.3.1.15, 2.3.1.42
   palmitoyl-CoA + glycerol 3-phosphate => CoA + 1-acyl-sn-glycerol 3-phosphate (16:0)  (endoplasmic reticulum membrane)
   Genes: SCT1 or GPT2

561. 1-acyl-sn-glycerol-3-phosphate acyltransferase (1-16:0, 2-16:1), ER membrane (r_2332), EC 2.3.1.23, 2.3.1.51
   palmitoleoyl-CoA(4-) + 1-acyl-sn-glycerol 3-phosphate (16:0) => CoA + phosphatidate (1-16:0, 2-16:1)  (endoplasmic reticulum membrane)
   Genes: ALE1

562. PA phosphatase (1-16:0, 2-16:1), ER membrane (r_2344), EC 3.1.3.4
   H2O + phosphatidate (1-16:0, 2-16:1) => phosphate + diglyceride (1-16:0, 2-16:1)  (endoplasmic reticulum membrane)
   Genes: PAH1

563. DAG kinase (1-16:0, 2-16:1), ER membrane (r_2512), EC 2.7.1.174
   diglyceride (1-16:0, 2-16:1) + CTP => H+ + phosphatidate (1-16:0, 2-16:1) + CDP  (endoplasmic reticulum membrane)
   Genes: DGK1

564. ethanolaminephosphotransferase (1-16:0, 2-16:1), ER membrane (r_2520), EC 2.7.8.1, 2.7.8.2
   diglyceride (1-16:0, 2-16:1) + CDP-ethanolamine => H+ + CMP + phosphatidylethanolamine (1-16:0, 2-16:1)  (endoplasmic reticulum membrane)
   Genes: EPT1

565. PE methyltransferase (1-16:0, 2-16:1), ER membrane (No1) (r_2488No1)
   phosphatidylethanolamine (1-16:0, 2-16:1) [endoplasmic reticulum membrane] + S-adenosyl-L-methionine [endoplasmic reticulum membrane] + 1.3623e-06 prot_A0A3F2Y760 [cytoplasm] => H+ [endoplasmic reticulum membrane] + S-adenosyl-L-homocysteine [endoplasmic reticulum membrane] + phosphatidyl-N-methylethanolamine (1-16:0, 2-16:1) [endoplasmic reticulum membrane]
   Genes: OPI3

566. phosphatidyl-N-methylethanolamine methyltransferase (1-16:0, 2-16:1), ER membrane (No1) (r_2496No1)
   S-adenosyl-L-methionine [endoplasmic reticulum membrane] + phosphatidyl-N-methylethanolamine (1-16:0, 2-16:1) [endoplasmic reticulum membrane] + 1.3623e-06 prot_A0A3F2Y760 [cytoplasm] => H+ [endoplasmic reticulum membrane] + S-adenosyl-L-homocysteine [endoplasmic reticulum membrane] + phosphatidyl-N,N-dimethylethanolamine (1-16:0, 2-16:1) [endoplasmic reticulum membrane]
   Genes: OPI3

567. phosphatidyl-N,N-dimethylethanolamine methyltransferase (1-16:0, 2-16:1), ER membrane (No1) (r_2504No1)
   S-adenosyl-L-methionine [endoplasmic reticulum membrane] + phosphatidyl-N,N-dimethylethanolamine (1-16:0, 2-16:1) [endoplasmic reticulum membrane] + 1.3623e-06 prot_A0A3F2Y760 [cytoplasm] => H+ [endoplasmic reticulum membrane] + S-adenosyl-L-homocysteine [endoplasmic reticulum membrane] + phosphatidylcholine (1-16:0, 2-16:1) [endoplasmic reticulum membrane]
   Genes: OPI3

568. cholinephosphotransferase (1-16:0, 2-16:1), ER membrane (r_2528), EC 2.7.8.1, 2.7.8.2
   diglyceride (1-16:0, 2-16:1) + CDP-choline => H+ + CMP + phosphatidylcholine (1-16:0, 2-16:1)  (endoplasmic reticulum membrane)
   Genes: EPT1 or CPT1

569. 1-acyl-sn-glycerol-3-phosphate acyltransferase (1-16:0, 2-18:1), ER membrane (arm) (arm_r_2333)
   oleoyl-CoA + 1-acyl-sn-glycerol 3-phosphate (16:0) => pmet_r_2333  (endoplasmic reticulum membrane)
   Genes: SLC1 or ALE1

570. 1-acyl-sn-glycerol-3-phosphate acyltransferase (1-16:0, 2-18:1), ER membrane (No1) (r_2333No1)
   pmet_r_2333 [endoplasmic reticulum membrane] + 0.0037037 prot_A0A3F2Y2U2 [cytoplasm] => CoA [endoplasmic reticulum membrane] + phosphatidate (1-16:0, 2-18:1) [endoplasmic reticulum membrane]
   Genes: SLC1

571. PA phosphatase (1-16:0, 2-18:1), ER membrane (r_2345), EC 3.1.3.4
   H2O + phosphatidate (1-16:0, 2-18:1) => phosphate + diglyceride (1-16:0, 2-18:1)  (endoplasmic reticulum membrane)
   Genes: PAH1

572. DAG kinase (1-16:0, 2-18:1), ER membrane (r_2516), EC 2.7.1.174
   diglyceride (1-16:0, 2-18:1) + CTP => H+ + phosphatidate (1-16:0, 2-18:1) + CDP  (endoplasmic reticulum membrane)
   Genes: DGK1

573. ethanolaminephosphotransferase (1-16:0, 2-18:1), ER membrane (r_2524), EC 2.7.8.1, 2.7.8.2
   diglyceride (1-16:0, 2-18:1) + CDP-ethanolamine => H+ + CMP + phosphatidylethanolamine (1-16:0, 2-18:1)  (endoplasmic reticulum membrane)
   Genes: EPT1

574. PE methyltransferase (1-16:0, 2-18:1), ER membrane (No1) (r_2492No1)
   S-adenosyl-L-methionine [endoplasmic reticulum membrane] + phosphatidylethanolamine (1-16:0, 2-18:1) [endoplasmic reticulum membrane] + 1.3623e-06 prot_A0A3F2Y760 [cytoplasm] => H+ [endoplasmic reticulum membrane] + S-adenosyl-L-homocysteine [endoplasmic reticulum membrane] + phosphatidyl-N-methylethanolamine (1-16:0, 2-18:1) [endoplasmic reticulum membrane]
   Genes: OPI3

575. phosphatidyl-N-methylethanolamine methyltransferase (1-16:0, 2-18:1), ER membrane (No1) (r_2500No1)
   S-adenosyl-L-methionine [endoplasmic reticulum membrane] + phosphatidyl-N-methylethanolamine (1-16:0, 2-18:1) [endoplasmic reticulum membrane] + 1.3623e-06 prot_A0A3F2Y760 [cytoplasm] => H+ [endoplasmic reticulum membrane] + S-adenosyl-L-homocysteine [endoplasmic reticulum membrane] + phosphatidyl-N,N-dimethylethanolamine (1-16:0, 2-18:1) [endoplasmic reticulum membrane]
   Genes: OPI3

576. phosphatidyl-N,N-dimethylethanolamine methyltransferase (1-16:0, 2-18:1), ER membrane (No1) (r_2508No1)
   S-adenosyl-L-methionine [endoplasmic reticulum membrane] + phosphatidyl-N,N-dimethylethanolamine (1-16:0, 2-18:1) [endoplasmic reticulum membrane] + 1.3623e-06 prot_A0A3F2Y760 [cytoplasm] => H+ [endoplasmic reticulum membrane] + S-adenosyl-L-homocysteine [endoplasmic reticulum membrane] + phosphatidylcholine (1-16:0, 2-18:1) [endoplasmic reticulum membrane]
   Genes: OPI3

577. cholinephosphotransferase (1-16:0, 2-18:1), ER membrane (r_2532), EC 2.7.8.1, 2.7.8.2
   diglyceride (1-16:0, 2-18:1) + CDP-choline => H+ + CMP + phosphatidylcholine (1-16:0, 2-18:1)  (endoplasmic reticulum membrane)
   Genes: EPT1 or CPT1

578. 1-acyl-sn-glycerol-3-phosphate acyltransferase (1-16:0, 2-18:1), ER membrane (No2) (r_2333No2)
   pmet_r_2333 [endoplasmic reticulum membrane] + 0.0037037 prot_A0A3F2Y3G0 [cytoplasm] => CoA [endoplasmic reticulum membrane] + phosphatidate (1-16:0, 2-18:1) [endoplasmic reticulum membrane]
   Genes: ALE1

579. dihydroxyacetone phosphate acyltransferase (16:0), ER membrane (r_2312), EC 2.3.1.15, 2.3.1.42
   palmitoyl-CoA + dihydroxyacetone phosphate => CoA + acylglycerone phosphate (16:0)  (endoplasmic reticulum membrane)
   Genes: SCT1 or GPT2

580. elongase II (3-oxooctadecanoyl-CoA) (No1) (r_2156No1)
   malonyl-CoA [endoplasmic reticulum membrane] + H+ [endoplasmic reticulum membrane] + palmitoyl-CoA [endoplasmic reticulum membrane] + 2.7778e-06 prot_A0A3F2XYM5 [cytoplasm] => CO2 [endoplasmic reticulum membrane] + CoA [endoplasmic reticulum membrane] + 3-oxooctadecanoyl-CoA [endoplasmic reticulum membrane]
   Genes: ELO2

581. trans-2-enoyl-CoA reductase (n-C18:0CoA) (r_2177), EC 1.3.1.93
   H+ + NADPH + trans-octadec-2-enoyl-CoA => stearoyl-CoA + NADP(+)  (endoplasmic reticulum membrane)
   Genes: TSC13

582. glycerol-3-phosphate acyltransferase (18:0), ER membrane (r_2310), EC 2.3.1.15, 2.3.1.42
   stearoyl-CoA + glycerol 3-phosphate => CoA + 1-acyl-sn-glycerol 3-phosphate (18:0)  (endoplasmic reticulum membrane)
   Genes: GPT2

583. 1-acyl-sn-glycerol-3-phosphate acyltransferase (1-18:0, 2-16:1), ER membrane (r_2336), EC 2.3.1.23, 2.3.1.51
   palmitoleoyl-CoA(4-) + 1-acyl-sn-glycerol 3-phosphate (18:0) => CoA + phosphatidate (1-18:0, 2-16:1)  (endoplasmic reticulum membrane)
   Genes: ALE1

584. PA phosphatase (1-18:0, 2-16:1), ER membrane (r_2348), EC 3.1.3.4
   H2O + phosphatidate (1-18:0, 2-16:1) => phosphate + diglyceride (1-18:0, 2-16:1)  (endoplasmic reticulum membrane)
   Genes: PAH1

585. DAG kinase (1-18:0, 2-16:1), ER membrane (r_2514), EC 2.7.1.174
   diglyceride (1-18:0, 2-16:1) + CTP => H+ + phosphatidate (1-18:0, 2-16:1) + CDP  (endoplasmic reticulum membrane)
   Genes: DGK1

586. ethanolaminephosphotransferase (1-18:0, 2-16:1), ER membrane (r_2522), EC 2.7.8.1, 2.7.8.2
   diglyceride (1-18:0, 2-16:1) + CDP-ethanolamine => H+ + CMP + phosphatidylethanolamine (1-18:0, 2-16:1)  (endoplasmic reticulum membrane)
   Genes: EPT1

587. PE methyltransferase (1-18:0, 2-16:1), ER membrane (No1) (r_2490No1)
   S-adenosyl-L-methionine [endoplasmic reticulum membrane] + phosphatidylethanolamine (1-18:0, 2-16:1) [endoplasmic reticulum membrane] + 1.3623e-06 prot_A0A3F2Y760 [cytoplasm] => H+ [endoplasmic reticulum membrane] + S-adenosyl-L-homocysteine [endoplasmic reticulum membrane] + phosphatidyl-N-methylethanolamine (1-18:0, 2-16:1) [endoplasmic reticulum membrane]
   Genes: OPI3

588. phosphatidyl-N-methylethanolamine methyltransferase (1-18:0, 2-16:1), ER membrane (No1) (r_2498No1)
   S-adenosyl-L-methionine [endoplasmic reticulum membrane] + phosphatidyl-N-methylethanolamine (1-18:0, 2-16:1) [endoplasmic reticulum membrane] + 1.3623e-06 prot_A0A3F2Y760 [cytoplasm] => H+ [endoplasmic reticulum membrane] + S-adenosyl-L-homocysteine [endoplasmic reticulum membrane] + phosphatidyl-N,N-dimethylethanolamine (1-18:0, 2-16:1) [endoplasmic reticulum membrane]
   Genes: OPI3

589. phosphatidyl-N,N-dimethylethanolamine methyltransferase (1-18:0, 2-16:1), ER membrane (No1) (r_2506No1)
   S-adenosyl-L-methionine [endoplasmic reticulum membrane] + phosphatidyl-N,N-dimethylethanolamine (1-18:0, 2-16:1) [endoplasmic reticulum membrane] + 1.3623e-06 prot_A0A3F2Y760 [cytoplasm] => H+ [endoplasmic reticulum membrane] + S-adenosyl-L-homocysteine [endoplasmic reticulum membrane] + phosphatidylcholine (1-18:0, 2-16:1) [endoplasmic reticulum membrane]
   Genes: OPI3

590. cholinephosphotransferase (1-18:0, 2-16:1), ER membrane (r_2530), EC 2.7.8.1, 2.7.8.2
   diglyceride (1-18:0, 2-16:1) + CDP-choline => H+ + CMP + phosphatidylcholine (1-18:0, 2-16:1)  (endoplasmic reticulum membrane)
   Genes: EPT1 or CPT1

591. 1-acyl-sn-glycerol-3-phosphate acyltransferase (1-18:0, 2-18:1), ER membrane (arm) (arm_r_2337)
   oleoyl-CoA + 1-acyl-sn-glycerol 3-phosphate (18:0) => pmet_r_2337  (endoplasmic reticulum membrane)
   Genes: SLC1 or ALE1

592. 1-acyl-sn-glycerol-3-phosphate acyltransferase (1-18:0, 2-18:1), ER membrane (No1) (r_2337No1)
   0.0037037 prot_A0A3F2Y2U2 [cytoplasm] + pmet_r_2337 [endoplasmic reticulum membrane] => CoA [endoplasmic reticulum membrane] + phosphatidate (1-18:0, 2-18:1) [endoplasmic reticulum membrane]
   Genes: SLC1

593. PA phosphatase (1-18:0, 2-18:1), ER membrane (r_2349), EC 3.1.3.4
   H2O + phosphatidate (1-18:0, 2-18:1) => phosphate + diglyceride (1-18:0, 2-18:1)  (endoplasmic reticulum membrane)
   Genes: PAH1

594. DAG kinase (1-18:0, 2-18:1), ER membrane (r_2518), EC 2.7.1.174
   diglyceride (1-18:0, 2-18:1) + CTP => H+ + phosphatidate (1-18:0, 2-18:1) + CDP  (endoplasmic reticulum membrane)
   Genes: DGK1

595. ethanolaminephosphotransferase (1-18:0, 2-18:1), ER membrane (r_2526), EC 2.7.8.1, 2.7.8.2
   diglyceride (1-18:0, 2-18:1) + CDP-ethanolamine => H+ + CMP + phosphatidylethanolamine (1-18:0, 2-18:1)  (endoplasmic reticulum membrane)
   Genes: EPT1

596. PE methyltransferase (1-18:0, 2-18:1), ER membrane (No1) (r_2494No1)
   S-adenosyl-L-methionine [endoplasmic reticulum membrane] + phosphatidylethanolamine (1-18:0, 2-18:1) [endoplasmic reticulum membrane] + 1.3623e-06 prot_A0A3F2Y760 [cytoplasm] => H+ [endoplasmic reticulum membrane] + S-adenosyl-L-homocysteine [endoplasmic reticulum membrane] + phosphatidyl-N-methylethanolamine (1-18:0, 2-18:1) [endoplasmic reticulum membrane]
   Genes: OPI3

597. phosphatidyl-N-methylethanolamine methyltransferase (1-18:0, 2-18:1), ER membrane (No1) (r_2502No1)
   S-adenosyl-L-methionine [endoplasmic reticulum membrane] + phosphatidyl-N-methylethanolamine (1-18:0, 2-18:1) [endoplasmic reticulum membrane] + 1.3623e-06 prot_A0A3F2Y760 [cytoplasm] => H+ [endoplasmic reticulum membrane] + S-adenosyl-L-homocysteine [endoplasmic reticulum membrane] + phosphatidyl-N,N-dimethylethanolamine (1-18:0, 2-18:1) [endoplasmic reticulum membrane]
   Genes: OPI3

598. phosphatidyl-N,N-dimethylethanolamine methyltransferase (1-18:0, 2-18:1), ER membrane (No1) (r_2510No1)
   S-adenosyl-L-methionine [endoplasmic reticulum membrane] + phosphatidyl-N,N-dimethylethanolamine (1-18:0, 2-18:1) [endoplasmic reticulum membrane] + 1.3623e-06 prot_A0A3F2Y760 [cytoplasm] => H+ [endoplasmic reticulum membrane] + S-adenosyl-L-homocysteine [endoplasmic reticulum membrane] + phosphatidylcholine (1-18:0, 2-18:1) [endoplasmic reticulum membrane]
   Genes: OPI3

599. cholinephosphotransferase (1-18:0, 2-18:1), ER membrane (r_2534), EC 2.7.8.1, 2.7.8.2
   diglyceride (1-18:0, 2-18:1) + CDP-choline => H+ + CMP + phosphatidylcholine (1-18:0, 2-18:1)  (endoplasmic reticulum membrane)
   Genes: EPT1 or CPT1

600. 1-acyl-sn-glycerol-3-phosphate acyltransferase (1-18:0, 2-18:1), ER membrane (No2) (r_2337No2)
   0.0037037 prot_A0A3F2Y3G0 [cytoplasm] + pmet_r_2337 [endoplasmic reticulum membrane] => CoA [endoplasmic reticulum membrane] + phosphatidate (1-18:0, 2-18:1) [endoplasmic reticulum membrane]
   Genes: ALE1

601. dihydroxyacetone phosphate acyltransferase (18:0), ER membrane (r_2314), EC 2.3.1.15, 2.3.1.42
   stearoyl-CoA + dihydroxyacetone phosphate => CoA + acylglycerone phosphate (18:0)  (endoplasmic reticulum membrane)
   Genes: GPT2

602. elongase II or III (3-oxoicosanoyl-CoA) (arm) (arm_r_2157)
   malonyl-CoA + H+ + stearoyl-CoA => pmet_r_2157  (endoplasmic reticulum membrane)
   Genes: ELO2 or ELO3

603. elongase II or III (3-oxoicosanoyl-CoA) (No1) (r_2157No1)
   2.7778e-06 prot_A0A3F2XYM5 [cytoplasm] + pmet_r_2157 [endoplasmic reticulum membrane] => CO2 [endoplasmic reticulum membrane] + CoA [endoplasmic reticulum membrane] + 3-oxoicosanoyl-CoA [endoplasmic reticulum membrane]
   Genes: ELO2

604. elongase II or III (3-oxoicosanoyl-CoA) (No2) (r_2157No2)
   pmet_r_2157 [endoplasmic reticulum membrane] + 2.7778e-06 prot_A0A3F2XZ99 [cytoplasm] => CO2 [endoplasmic reticulum membrane] + CoA [endoplasmic reticulum membrane] + 3-oxoicosanoyl-CoA [endoplasmic reticulum membrane]
   Genes: ELO3

605. trans-2-enoyl-CoA reductase (n-C20:0CoA) (r_2178), EC 1.3.1.93
   H+ + NADPH + trans-icos-2-enoyl-CoA => icosanoyl-CoA + NADP(+)  (endoplasmic reticulum membrane)
   Genes: TSC13

606. elongase II or III (3-oxodocosanoyl-CoA) (arm) (arm_r_2158)
   malonyl-CoA + H+ + icosanoyl-CoA => pmet_r_2158  (endoplasmic reticulum membrane)
   Genes: ELO2 or ELO3

607. elongase II or III (3-oxodocosanoyl-CoA) (No1) (r_2158No1)
   2.7778e-06 prot_A0A3F2XYM5 [cytoplasm] + pmet_r_2158 [endoplasmic reticulum membrane] => CO2 [endoplasmic reticulum membrane] + CoA [endoplasmic reticulum membrane] + 3-oxodocosanoyl-CoA [endoplasmic reticulum membrane]
   Genes: ELO2

608. elongase II or III (3-oxodocosanoyl-CoA) (No2) (r_2158No2)
   2.7778e-06 prot_A0A3F2XZ99 [cytoplasm] + pmet_r_2158 [endoplasmic reticulum membrane] => CO2 [endoplasmic reticulum membrane] + CoA [endoplasmic reticulum membrane] + 3-oxodocosanoyl-CoA [endoplasmic reticulum membrane]
   Genes: ELO3

609. trans-2-enoyl-CoA reductase (n-C22:0CoA) (r_2179), EC 1.3.1.93
   H+ + NADPH + trans-docos-2-enoyl-CoA => docosanoyl-CoA + NADP(+)  (endoplasmic reticulum membrane)
   Genes: TSC13

610. elongase II or III (3-oxotetracosanoyl-CoA) (arm) (arm_r_2159)
   malonyl-CoA + H+ + docosanoyl-CoA => pmet_r_2159  (endoplasmic reticulum membrane)
   Genes: ELO2 or ELO3

611. elongase II or III (3-oxotetracosanoyl-CoA) (No1) (r_2159No1)
   2.7778e-06 prot_A0A3F2XYM5 [cytoplasm] + pmet_r_2159 [endoplasmic reticulum membrane] => CO2 [endoplasmic reticulum membrane] + CoA [endoplasmic reticulum membrane] + 3-oxotetracosanoyl-CoA [endoplasmic reticulum membrane]
   Genes: ELO2

612. elongase II or III (3-oxotetracosanoyl-CoA) (No2) (r_2159No2)
   2.7778e-06 prot_A0A3F2XZ99 [cytoplasm] + pmet_r_2159 [endoplasmic reticulum membrane] => CO2 [endoplasmic reticulum membrane] + CoA [endoplasmic reticulum membrane] + 3-oxotetracosanoyl-CoA [endoplasmic reticulum membrane]
   Genes: ELO3

613. trans-2-enoyl-CoA reductase (n-C24:0CoA) (r_2180), EC 1.3.1.93
   H+ + NADPH + trans-tetracos-2-enoyl-CoA => tetracosanoyl-CoA + NADP(+)  (endoplasmic reticulum membrane)
   Genes: TSC13

614. elongase III (3-oxohexacosanoyl-CoA) (No1) (r_2160No1)
   malonyl-CoA [endoplasmic reticulum membrane] + H+ [endoplasmic reticulum membrane] + tetracosanoyl-CoA [endoplasmic reticulum membrane] + 2.7778e-06 prot_A0A3F2XZ99 [cytoplasm] => CO2 [endoplasmic reticulum membrane] + CoA [endoplasmic reticulum membrane] + 3-oxohexacosanoyl-CoA [endoplasmic reticulum membrane]
   Genes: ELO3

615. trans-2-enoyl-CoA reductase (n-C26:0CoA) (r_2181), EC 1.3.1.93
   H+ + NADPH + trans-hexacos-2-enoyl-CoA => NADP(+) + hexacosanoyl-CoA  (endoplasmic reticulum membrane)
   Genes: TSC13

616. cis-prenyltransferase step 01 (No1) (r_0281No1)
   farnesyl diphosphate [lipid particle] + isopentenyl diphosphate [lipid particle] + 3.5251e-07 prot_A0A3F2XXY7 [cytoplasm] => diphosphate [lipid particle] + geranylgeranyl diphosphate [lipid particle]
   Genes: RER2

617. cis-prenyltransferase step 02 (No1) (r_0282No1)
   geranylgeranyl diphosphate [lipid particle] + isopentenyl diphosphate [lipid particle] + 3.5251e-07 prot_A0A3F2XXY7 [cytoplasm] => diphosphate [lipid particle] + pentaprenyl diphosphate [lipid particle]
   Genes: RER2

618. cis-prenyltransferase step 03 (No1) (r_0283No1)
   isopentenyl diphosphate [lipid particle] + pentaprenyl diphosphate [lipid particle] + 3.5251e-07 prot_A0A3F2XXY7 [cytoplasm] => diphosphate [lipid particle] + hexaprenyl diphosphate [lipid particle]
   Genes: RER2

619. cis-prenyltransferase step 04 (No1) (r_0284No1)
   hexaprenyl diphosphate [lipid particle] + isopentenyl diphosphate [lipid particle] + 3.5251e-07 prot_A0A3F2XXY7 [cytoplasm] => diphosphate [lipid particle] + heptaprenyl diphosphate [lipid particle]
   Genes: RER2

620. cis-prenyltransferase step 05 (No1) (r_0285No1)
   heptaprenyl diphosphate [lipid particle] + isopentenyl diphosphate [lipid particle] + 3.5251e-07 prot_A0A3F2XXY7 [cytoplasm] => diphosphate [lipid particle] + octaprenyl diphosphate [lipid particle]
   Genes: RER2

621. cis-prenyltransferase step 06 (No1) (r_0286No1)
   isopentenyl diphosphate [lipid particle] + octaprenyl diphosphate [lipid particle] + 3.5251e-07 prot_A0A3F2XXY7 [cytoplasm] => diphosphate [lipid particle] + nonaprenyl diphosphate [lipid particle]
   Genes: RER2

622. cis-prenyltransferase step 07 (No1) (r_0287No1)
   isopentenyl diphosphate [lipid particle] + nonaprenyl diphosphate [lipid particle] + 3.5251e-07 prot_A0A3F2XXY7 [cytoplasm] => decaprenyl diphosphate [lipid particle] + diphosphate [lipid particle]
   Genes: RER2

623. cis-prenyltransferase step 08 (No1) (r_0288No1)
   decaprenyl diphosphate [lipid particle] + isopentenyl diphosphate [lipid particle] + 3.5251e-07 prot_A0A3F2XXY7 [cytoplasm] => diphosphate [lipid particle] + undecaprenyl diphosphate [lipid particle]
   Genes: RER2

624. cis-prenyltransferase step 09 (No1) (r_0289No1)
   isopentenyl diphosphate [lipid particle] + undecaprenyl diphosphate [lipid particle] + 3.5251e-07 prot_A0A3F2XXY7 [cytoplasm] => diphosphate [lipid particle] + dodecaprenyl diphosphate [lipid particle]
   Genes: RER2

625. cis-prenyltransferase step 10 (No1) (r_0290No1)
   dodecaprenyl diphosphate [lipid particle] + isopentenyl diphosphate [lipid particle] + 3.5251e-07 prot_A0A3F2XXY7 [cytoplasm] => diphosphate [lipid particle] + tridecaprenyl diphosphate [lipid particle]
   Genes: RER2

626. cis-prenyltransferase step 11 (No1) (r_0291No1)
   isopentenyl diphosphate [lipid particle] + tridecaprenyl diphosphate [lipid particle] + 3.5251e-07 prot_A0A3F2XXY7 [cytoplasm] => diphosphate [lipid particle] + tetradecaprenyl diphosphate [lipid particle]
   Genes: RER2

627. cis-prenyltransferase step 12 (No1) (r_0292No1)
   isopentenyl diphosphate [lipid particle] + tetradecaprenyl diphosphate [lipid particle] + 3.5251e-07 prot_A0A3F2XXY7 [cytoplasm] => diphosphate [lipid particle] + pentadecaprenyl diphosphate [lipid particle]
   Genes: RER2

628. cis-prenyltransferase step 13 (No1) (r_0293No1)
   isopentenyl diphosphate [lipid particle] + pentadecaprenyl diphosphate [lipid particle] + 3.5251e-07 prot_A0A3F2XXY7 [cytoplasm] => diphosphate [lipid particle] + hexadecaprenyl diphosphate [lipid particle]
   Genes: RER2

629. cis-prenyltransferase step 14 (No1) (r_0294No1)
   hexadecaprenyl diphosphate [lipid particle] + isopentenyl diphosphate [lipid particle] + 3.5251e-07 prot_A0A3F2XXY7 [cytoplasm] => diphosphate [lipid particle] + heptadecaprenyl diphosphate [lipid particle]
   Genes: RER2

630. cis-prenyltransferase step 15 (No1) (r_0295No1)
   heptadecaprenyl diphosphate [lipid particle] + isopentenyl diphosphate [lipid particle] + 3.5251e-07 prot_A0A3F2XXY7 [cytoplasm] => diphosphate [lipid particle] + octadecaprenyl diphosphate [lipid particle]
   Genes: RER2

631. cis-prenyltransferase step 16 (No1) (r_0296No1)
   isopentenyl diphosphate [lipid particle] + octadecaprenyl diphosphate [lipid particle] + 3.5251e-07 prot_A0A3F2XXY7 [cytoplasm] => diphosphate [lipid particle] + nonadecaprenyl diphosphate [lipid particle]
   Genes: RER2

632. cis-prenyltransferase step 17 (No1) (r_0297No1)
   isopentenyl diphosphate [lipid particle] + nonadecaprenyl diphosphate [lipid particle] + 3.5251e-07 prot_A0A3F2XXY7 [cytoplasm] => diphosphate [lipid particle] + icosaprenyl diphosphate [lipid particle]
   Genes: RER2

633. cis-prenyltransferase step 18 (No1) (r_0298No1)
   icosaprenyl diphosphate [lipid particle] + isopentenyl diphosphate [lipid particle] + 3.5251e-07 prot_A0A3F2XXY7 [cytoplasm] => diphosphate [lipid particle] + henicosaprenyl diphosphate [lipid particle]
   Genes: RER2

634. cis-prenyltransferase step 19 (No1) (r_0299No1)
   henicosaprenyl diphosphate [lipid particle] + isopentenyl diphosphate [lipid particle] + 3.5251e-07 prot_A0A3F2XXY7 [cytoplasm] => diphosphate [lipid particle] + docosaprenyl diphosphate [lipid particle]
   Genes: RER2

635. cis-prenyltransferase step 15 (reversible) (No1) (r_0295_REVNo1)
   diphosphate [lipid particle] + octadecaprenyl diphosphate [lipid particle] + 1.9841e-08 prot_A0A3F2XXY7 [cytoplasm] => heptadecaprenyl diphosphate [lipid particle] + isopentenyl diphosphate [lipid particle]
   Genes: RER2

636. cis-prenyltransferase step 14 (reversible) (No1) (r_0294_REVNo1)
   diphosphate [lipid particle] + heptadecaprenyl diphosphate [lipid particle] + 1.9841e-08 prot_A0A3F2XXY7 [cytoplasm] => hexadecaprenyl diphosphate [lipid particle] + isopentenyl diphosphate [lipid particle]
   Genes: RER2

637. glycerol-3-phosphate dehydrogenase (fad) (No1) (r_0490No1)
   FAD [mitochondrion] + glycerol 3-phosphate [mitochondrion] + 8.3417e-06 prot_A0A3F2Y9X1 [cytoplasm] => dihydroxyacetone phosphate [mitochondrion] + FADH2 [mitochondrion]
   Genes: GUT2

638. glycerol-3-phosphate dehydrogenase (NAD) (No1) (r_0492No1)
   dihydroxyacetone phosphate [mitochondrion] + H+ [mitochondrion] + NADH [mitochondrion] + 7.1225e-07 prot_A0A3F2Y141 [cytoplasm] => glycerol 3-phosphate [mitochondrion] + NAD [mitochondrion]
   Genes: GPD2

639. itaconate-CoA ligase (ADP-forming) (No1) (r_0668No1)
   ATP [mitochondrion] + CoA [mitochondrion] + itaconate [mitochondrion] + 4.7241e-06 prot_A0A3F2Y5A0 [cytoplasm] + 4.7241e-06 prot_A0A3F2Y948 [cytoplasm] => ADP [mitochondrion] + itaconyl-CoA [mitochondrion] + phosphate [mitochondrion]
   Genes: LSC2 and LSC1

640. itaconate-CoA ligase (ADP-forming) (reversible) (No1) (r_0668_REVNo1)
   ADP [mitochondrion] + itaconyl-CoA [mitochondrion] + phosphate [mitochondrion] + 1.2626e-05 prot_A0A3F2Y5A0 [cytoplasm] + 1.2626e-05 prot_A0A3F2Y948 [cytoplasm] => ATP [mitochondrion] + CoA [mitochondrion] + itaconate [mitochondrion]
   Genes: LSC2 and LSC1

641. nucleoside diphosphate kinase (No1) (r_0802No1)
   ATP + dIDP + 1.3323e-07 prot_A0A3F2Y6K5 => ADP + dITP  (cytoplasm)
   Genes: YNK1

642. nucleoside diphosphate kinase (reversible) (No1) (r_0802_REVNo1)
   ADP + dITP + 1.3323e-07 prot_A0A3F2Y6K5 => ATP + dIDP  (cytoplasm)
   Genes: YNK1

643. nucleoside diphosphate kinase (No1) (r_0803No1)
   ATP + dUDP + 1.3323e-07 prot_A0A3F2Y6K5 => ADP + dUTP  (cytoplasm)
   Genes: YNK1

644. nucleoside diphosphate kinase (reversible) (No1) (r_0803_REVNo1)
   ADP + dUTP + 1.3323e-07 prot_A0A3F2Y6K5 => ATP + dUDP  (cytoplasm)
   Genes: YNK1

645. guanosine phosphorylase (No1) (r_0950No1)
   guanosine [mitochondrion] + phosphate [mitochondrion] + 3.171e-07 prot_A0A3F2XZW0 [cytoplasm] => alpha-D-ribose 1-phosphate(2-) [mitochondrion] + guanine [mitochondrion]
   Genes: PNP1

646. guanosine phosphorylase (reversible) (No1) (r_0950_REVNo1)
   alpha-D-ribose 1-phosphate(2-) [mitochondrion] + guanine [mitochondrion] + 1.7581e-06 prot_A0A3F2XZW0 [cytoplasm] => guanosine [mitochondrion] + phosphate [mitochondrion]
   Genes: PNP1

647. B-hydroxyacyl-CoA dehydratase (trans-tetradec-2-enoyl-CoA) (No1) (r_2168No1)
   (S)-3-hydroxytetradecanoyl-CoA [endoplasmic reticulum membrane] + 6.3131e-11 prot_A0A3F2XYD2 [cytoplasm] => H2O [endoplasmic reticulum membrane] + trans-tetradec-2-enoyl-CoA [endoplasmic reticulum membrane]
   Genes: PHS1

648. B-hydroxyacyl-CoA dehydratase (trans-tetradec-2-enoyl-CoA) (reversible) (No1) (r_2168_REVNo1)
   H2O [endoplasmic reticulum membrane] + trans-tetradec-2-enoyl-CoA [endoplasmic reticulum membrane] + 6.3131e-11 prot_A0A3F2XYD2 [cytoplasm] => (S)-3-hydroxytetradecanoyl-CoA [endoplasmic reticulum membrane]
   Genes: PHS1

649. B-hydroxyacyl-CoA dehydratase (trans-hexadec-2-enoyl-CoA) (No1) (r_2169No1)
   (S)-3-hydroxypalmitoyl-CoA [endoplasmic reticulum membrane] + 6.3131e-11 prot_A0A3F2XYD2 [cytoplasm] => H2O [endoplasmic reticulum membrane] + trans-hexadec-2-enoyl-CoA [endoplasmic reticulum membrane]
   Genes: PHS1

650. B-hydroxyacyl-CoA dehydratase (trans-hexadec-2-enoyl-CoA) (reversible) (No1) (r_2169_REVNo1)
   H2O [endoplasmic reticulum membrane] + trans-hexadec-2-enoyl-CoA [endoplasmic reticulum membrane] + 6.3131e-11 prot_A0A3F2XYD2 [cytoplasm] => (S)-3-hydroxypalmitoyl-CoA [endoplasmic reticulum membrane]
   Genes: PHS1

651. B-hydroxyacyl-CoA dehydratase (trans-octadec-2-enoyl-CoA) (No1) (r_2170No1)
   3-hydroxyoctadecanoyl-CoA [endoplasmic reticulum membrane] + 6.3131e-11 prot_A0A3F2XYD2 [cytoplasm] => H2O [endoplasmic reticulum membrane] + trans-octadec-2-enoyl-CoA [endoplasmic reticulum membrane]
   Genes: PHS1

652. B-hydroxyacyl-CoA dehydratase (trans-octadec-2-enoyl-CoA) (reversible) (No1) (r_2170_REVNo1)
   H2O [endoplasmic reticulum membrane] + trans-octadec-2-enoyl-CoA [endoplasmic reticulum membrane] + 6.3131e-11 prot_A0A3F2XYD2 [cytoplasm] => 3-hydroxyoctadecanoyl-CoA [endoplasmic reticulum membrane]
   Genes: PHS1

653. B-hydroxyacyl-CoA dehydratase (trans-icos-2-enoyl-CoA) (No1) (r_2171No1)
   3-hydroxyicosanoyl-CoA [endoplasmic reticulum membrane] + 6.3131e-11 prot_A0A3F2XYD2 [cytoplasm] => H2O [endoplasmic reticulum membrane] + trans-icos-2-enoyl-CoA [endoplasmic reticulum membrane]
   Genes: PHS1

654. B-hydroxyacyl-CoA dehydratase (trans-icos-2-enoyl-CoA) (reversible) (No1) (r_2171_REVNo1)
   H2O [endoplasmic reticulum membrane] + trans-icos-2-enoyl-CoA [endoplasmic reticulum membrane] + 6.3131e-11 prot_A0A3F2XYD2 [cytoplasm] => 3-hydroxyicosanoyl-CoA [endoplasmic reticulum membrane]
   Genes: PHS1

655. B-hydroxyacyl-CoA dehydratase (trans-docos-2-enoyl-CoA) (No1) (r_2172No1)
   3-hydroxydocosanoyl-CoA [endoplasmic reticulum membrane] + 6.3131e-11 prot_A0A3F2XYD2 [cytoplasm] => H2O [endoplasmic reticulum membrane] + trans-docos-2-enoyl-CoA [endoplasmic reticulum membrane]
   Genes: PHS1

656. B-hydroxyacyl-CoA dehydratase (trans-docos-2-enoyl-CoA) (reversible) (No1) (r_2172_REVNo1)
   H2O [endoplasmic reticulum membrane] + trans-docos-2-enoyl-CoA [endoplasmic reticulum membrane] + 6.3131e-11 prot_A0A3F2XYD2 [cytoplasm] => 3-hydroxydocosanoyl-CoA [endoplasmic reticulum membrane]
   Genes: PHS1

657. B-hydroxyacyl-CoA dehydratase (trans-tetracos-2-enoyl-CoA) (No1) (r_2173No1)
   3-hydroxytetracosanoyl-CoA [endoplasmic reticulum membrane] + 6.3131e-11 prot_A0A3F2XYD2 [cytoplasm] => H2O [endoplasmic reticulum membrane] + trans-tetracos-2-enoyl-CoA [endoplasmic reticulum membrane]
   Genes: PHS1

658. B-hydroxyacyl-CoA dehydratase (trans-tetracos-2-enoyl-CoA) (reversible) (No1) (r_2173_REVNo1)
   H2O [endoplasmic reticulum membrane] + trans-tetracos-2-enoyl-CoA [endoplasmic reticulum membrane] + 6.3131e-11 prot_A0A3F2XYD2 [cytoplasm] => 3-hydroxytetracosanoyl-CoA [endoplasmic reticulum membrane]
   Genes: PHS1

659. B-hydroxyacyl-CoA dehydratase (trans-hexacos-2-enoyl-CoA) (No1) (r_2174No1)
   (S)-3-hydroxyhexacosanoyl-CoA [endoplasmic reticulum membrane] + 6.3131e-11 prot_A0A3F2XYD2 [cytoplasm] => H2O [endoplasmic reticulum membrane] + trans-hexacos-2-enoyl-CoA [endoplasmic reticulum membrane]
   Genes: PHS1

660. B-hydroxyacyl-CoA dehydratase (trans-hexacos-2-enoyl-CoA) (reversible) (No1) (r_2174_REVNo1)
   H2O [endoplasmic reticulum membrane] + trans-hexacos-2-enoyl-CoA [endoplasmic reticulum membrane] + 6.3131e-11 prot_A0A3F2XYD2 [cytoplasm] => (S)-3-hydroxyhexacosanoyl-CoA [endoplasmic reticulum membrane]
   Genes: PHS1